Organism: Paenibacillus methanolicus. Proteins placed by automatic annotation (unreviewed entries).

Sub-pathway: L-histidine from 5-phospho-alpha-D-ribose 1-diphosphate
Step 1 of 9: ATP phosphoribosyltransferase (EC 2.4.2.17). Genes: hisG (BCM02_11685, A0A5S5BQE6)
  1-(5-phospho-beta-D-ribosyl)-ATP + diphosphate = 5-phospho-alpha-D-ribose 1-diphosphate + ATP [RHEA:18473]
Step 3 of 9: phosphoribosyl-AMP cyclohydrolase (EC 3.5.4.19); phosphoribosyl-ATP diphosphatase (EC 3.6.1.31). Genes: hisI (BCM02_11680, A0A5S5BSN4)
  1-(5-phospho-beta-D-ribosyl)-5'-AMP + H2O = 1-(5-phospho-beta-D-ribosyl)-5-[(5-phospho-beta-D-ribosylamino)methylideneamino]imidazole-4-carboxamide [RHEA:20049]
  1-(5-phospho-beta-D-ribosyl)-ATP + H2O = 1-(5-phospho-beta-D-ribosyl)-5'-AMP + diphosphate + H(+) [RHEA:22828]
Step 5 of 9: imidazole glycerol-phosphate synthase (EC 4.3.2.10). Genes: hisF (BCM02_11681, A0A5S5BUD7)
  5-[(5-phospho-1-deoxy-D-ribulos-1-ylimino)methylamino]-1-(5-phospho-beta-D-ribosyl)imidazole-4-carboxamide + L-glutamine = D-erythro-1-(imidazol-4-yl)glycerol 3-phosphate + 5-amino-1-(5-phospho-beta-D-ribosyl)imidazole-4-carboxamide + L-glutamate + H(+) [RHEA:24793]
Step 5 of 9: imidazole glycerol-phosphate synthase (EC 4.3.2.10); glutaminase (EC 3.5.1.2). Genes: hisH (BCM02_11682, A0A5S5BQH7)
  5-[(5-phospho-1-deoxy-D-ribulos-1-ylimino)methylamino]-1-(5-phospho-beta-D-ribosyl)imidazole-4-carboxamide + L-glutamine = D-erythro-1-(imidazol-4-yl)glycerol 3-phosphate + 5-amino-1-(5-phospho-beta-D-ribosyl)imidazole-4-carboxamide + L-glutamate + H(+) [RHEA:24793]
  L-glutamine + H2O = L-glutamate + NH4(+) [RHEA:15889]
Step 6 of 9: imidazoleglycerol-phosphate dehydratase (EC 4.2.1.19). Genes: hisB (BCM02_11683, A0A5S5BPU6)
  D-erythro-1-(imidazol-4-yl)glycerol 3-phosphate = 3-(imidazol-4-yl)-2-oxopropyl phosphate + H2O [RHEA:11040]
Step 7 of 9: histidinol-phosphate transaminase (EC 2.6.1.9). Genes: hisC (BCM02_113110, A0A5S5BTV7), hisC (BCM02_102313, A0A5S5CF36)
  L-histidinol phosphate + 2-oxoglutarate = 3-(imidazol-4-yl)-2-oxopropyl phosphate + L-glutamate [RHEA:23744]
Step 8 of 9: histidinol-phosphatase (EC 3.1.3.15). Genes: BCM02_11679 (A0A5S5BPT3), BCM02_110235 (A0A5S5BWB4)
  L-histidinol phosphate + H2O = L-histidinol + phosphate [RHEA:14465]
Step 9 of 9: histidinol dehydrogenase (EC 1.1.1.23). Genes: hisD (BCM02_11684, A0A5S5BSD9)
  L-histidinol + 2 NAD(+) + H2O = L-histidine + 2 NADH + 3 H(+) [RHEA:20641]

Not placed at a step:
Other members. Genes: hisZ (BCM02_11686, A0A5S5BS67)

Pathway: L-histidine biosynthesis (amino-acid biosynthesis) in Paenibacillus methanolicus.
